Pyridoxal 5'-phosphate salvage in Tateyamaria omphalii

Class: Cofactor metabolism. Proteins placed by automatic annotation (unreviewed entries).

Sub-pathway: pyridoxal 5'-phosphate from pyridoxine 5'-phosphate
Step 1 of 1: pyridoxal 5'-phosphate synthase (EC 1.4.3.5). Genes: pdxH (BWR18_08255, A0A1P8N0C6)
  pyridoxine 5'-phosphate + O2 = pyridoxal 5'-phosphate + H2O2 [RHEA:15149]
  pyridoxamine 5'-phosphate + O2 + H2O = pyridoxal 5'-phosphate + H2O2 + NH4(+) [RHEA:15817]
